Pathway: Two-component system - Gimesia fumaroli
KEGG pathway gfm02020
Organism: Gimesia fumaroli (Prokaryotes > Bacteria > Planctomycetota > Gimesia)
Derived from the reference map by orthology, which does not show that the pathway is active here.
Class: Environmental Information Processing > Signal transduction

Interactions and regulation (reference wiring, genes placed by orthology)
- Key: -> activation, -| inhibition, => induced expression, =| repressed expression, --- binding, -+- dissociation, ..> indirect effect, -/- lost interaction, ... state change.
- Orthophosphate is linked to phoR_3/phoR_1 (relation type not given)
- phoR_3/phoR_1 -> phoB/phoP_1/phoP_3 (phosphorylation)
- phoB/phoP_1/phoP_3 => phoD/Enr17x_57420 [phoD]
- csrA_2 group (csrA_2, csrA_3, csrA_4, csrA_5, csrA_1, Enr17x_12640 [csrA], Enr17x_16160 [csrA], Enr17x_16600 [csrA], Enr17x_28610 [csrA], Enr17x_47370 [csrA], Enr17x_59400 [csrA], Enr17x_07650 [csrA]) => luxQ_5
- glnD -> glnB_1/glnB_2
- glnB_1/glnB_2 -> zraS_4
- zraS_4 -> ntrC_1 (phosphorylation)
- ntrC_1 => glnA_3 group (glnA_3, glnA_4, glnA_1, glnA_2)
- Nitrogen is linked to zraS_4 (relation type not given)
- the complex of cheA + bdlA_2 + cheW -> rpfC_3 group (rpfC_3, Enr17x_26450 [cheY], Enr17x_36880 [cheY], Enr17x_48900 [cheY], Enr17x_05510 [cheY]); cheB_1/cheB_2 (phosphorylation)
- cheB_1/cheB_2 -| bdlA_2 (demethylation)
- cheR2 -> bdlA_2 (methylation)
- Oxygen is linked to fixL_4 (relation type not given)
- Enr17x_22760 [flgM] -| fliA

Genes
- phoR_3 (Enr17x_61340): Alkaline phosphatase synthesis sensor protein PhoR [K07636; EC 2.7.13.3]
- phoR_1 (Enr17x_06710): Alkaline phosphatase synthesis sensor protein PhoR [K07636; EC 2.7.13.3]
- phoB (Enr17x_06770): Phosphate regulon transcriptional regulatory protein PhoB [K07658]
- phoP_1 (Enr17x_07630): Alkaline phosphatase synthesis transcriptional regulatory protein PhoP [K07658]
- phoD (Enr17x_51410): Alkaline phosphatase D precursor [K01113; EC 3.1.3.1]
- Enr17x_57420: PhoD-like phosphatase [K01113; EC 3.1.3.1]
- pstS (Enr17x_06720): Phosphate-binding protein PstS precursor [K02040]
- hhoB_2 (Enr17x_31130): Putative serine protease HhoB precursor [K04771; EC 3.4.21.107]
- htrA_3 (Enr17x_37230): Putative serine protease HtrA [K04771; EC 3.4.21.107]
- hhoA_1 (Enr17x_28050): Putative serine protease HhoA precursor [K04771; EC 3.4.21.107]
- hhoA_2 (Enr17x_37240): Putative serine protease HhoA precursor [K04771; EC 3.4.21.107]
- degP_2 (Enr17x_43870): Periplasmic serine endoprotease DegP precursor [K04771; EC 3.4.21.107]
- mucD_4 (Enr17x_54730): putative periplasmic serine endoprotease DegP-like precursor [K04771; EC 3.4.21.107]
- cusB_2 (Enr17x_43630): Cation efflux system protein CusB precursor [K07798]
- cusA (Enr17x_43620): Cation efflux system protein CusA [K07787]
- fliA (Enr17x_51080): RNA polymerase sigma factor FliA [K02405]
- pomA (Enr17x_22440): Chemotaxis protein PomA [K02556]
- Enr17x_47010: Tripartite tricarboxylate transporter TctA family protein [K07793]
- Enr17x_08260: Tripartite tricarboxylate transporter family receptor [K07795]
- ctaA (Enr17x_10240): Heme A synthase [K02259; EC 1.17.99.9]
- phoP_2 (Enr17x_14170): Alkaline phosphatase synthesis transcriptional regulatory protein PhoP [K07669]
- mprA_1 (Enr17x_03970): Response regulator MprA [K07669]
- dnaA_2 (Enr17x_10790): Chromosomal replication initiator protein DnaA [K02313]
- dnaA_1 (Enr17x_00010): Chromosomal replication initiator protein DnaA [K02313]
- mprF_1 (Enr17x_19390): Phosphatidylglycerol lysyltransferase [K14205; EC 2.3.2.3]
- Enr17x_12340: ATP:dephospho-CoA triphosphoribosyl transferase [K05966; EC 2.4.2.52]
- maeA (Enr17x_51770): NAD-dependent malic enzyme [K00027; EC 1.1.1.38]
- ybhF_7 (Enr17x_41070): putative ABC transporter ATP-binding protein YbhF [K09697; EC 7.2.2.4]
- ybhF_2 (Enr17x_06420): putative ABC transporter ATP-binding protein YbhF [K09697; EC 7.2.2.4]
- Enr17x_41060: ABC-2 family transporter protein [K09696]
- Enr17x_06430: ABC-2 family transporter protein [K09696]
- luxQ_5 (Enr17x_44490): Autoinducer 2 sensor kinase/phosphatase LuxQ [K07678; EC 2.7.13.3]
- Enr17x_12640: hypothetical protein [K03563]
- Enr17x_16160: carbon storage regulator [K03563]
- Enr17x_16600: hypothetical protein [K03563]
- csrA_2 (Enr17x_28210): Carbon storage regulator [K03563]
- Enr17x_28610: hypothetical protein [K03563]
- csrA_3 (Enr17x_33850): Carbon storage regulator [K03563]
- csrA_4 (Enr17x_40980): Carbon storage regulator [K03563]
- Enr17x_47370: carbon storage regulator [K03563]
- csrA_5 (Enr17x_58740): Carbon storage regulator [K03563]
- Enr17x_59400: hypothetical protein [K03563]
- Enr17x_07650: hypothetical protein [K03563]
- csrA_1 (Enr17x_09850): Carbon storage regulator [K03563]
- Enr17x_28330: Flp/Fap pilin component [K02651]
- Enr17x_43810: Flp/Fap pilin component [K02651]
- Enr17x_12040: hypothetical protein [K02279]
- Enr17x_24010: SAF domain protein [K02279]
- Enr17x_28360: hypothetical protein [K02279]
- gspD_1 (Enr17x_10760): Putative type II secretion system protein D precursor [K02280]
- pilQ_1 (Enr17x_22640): Type IV pilus biogenesis and competence protein PilQ precursor [K02280]
- xpsD (Enr17x_28370): Type II secretion system protein D precursor [K02280]
- Enr17x_28380: CobQ/CobB/MinD/ParA nucleotide binding domain protein [K02282]
- Enr17x_12020: Putative conjugal transfer protein [K02283; EC 7.4.2.8]
- Enr17x_24020: Putative conjugal transfer protein [K02283; EC 7.4.2.8]
- Enr17x_46040: Putative conjugal transfer protein [K02283; EC 7.4.2.8]
- Enr17x_12010: Bacterial type II secretion system protein F domain protein [K12510]
- Enr17x_24030: Bacterial type II secretion system protein F domain protein [K12510]
- Enr17x_46030: Bacterial type II secretion system protein F domain protein [K12510]
- Enr17x_12000: Bacterial type II secretion system protein F domain protein [K12511]
- Enr17x_24040: Bacterial type II secretion system protein F domain protein [K12511]
- Enr17x_46020: Bacterial type II secretion system protein F domain protein [K12511]
- glnD (Enr17x_22690): Bifunctional uridylyltransferase/uridylyl-removing enzyme [K00990; EC 2.7.7.59]
- glnB_1 (Enr17x_22700): Nitrogen regulatory protein P-II [K04751]
- glnB_2 (Enr17x_22710): Nitrogen regulatory protein P-II [K04751]
- zraS_4 (Enr17x_33690): Sensor protein ZraS [K07708; EC 2.7.13.3]
- ntrC_1 (Enr17x_02950): Nitrogen assimilation regulatory protein [K07712]
- glnA_3 (Enr17x_41420): Glutamine synthetase [K01915; EC 6.3.1.2]
- glnA_4 (Enr17x_48990): Glutamine synthetase [K01915; EC 6.3.1.2]
- glnA_1 (Enr17x_07110): Glutamine synthetase [K01915; EC 6.3.1.2]
- glnA_2 (Enr17x_08740): Glutamine synthetase [K01915; EC 6.3.1.2]
- zraR_1 (Enr17x_13860): Transcriptional regulatory protein ZraR [K02584]
- Enr17x_36970: putative acetyl-CoA acyltransferase [K00626; EC 2.3.1.9]
- rpoN (Enr17x_28030): RNA polymerase sigma-54 factor [K03092]
- cheR2 (Enr17x_26470): Chemotaxis protein methyltransferase Cher2 [K00575; EC 2.1.1.80]
- bdlA_2 (Enr17x_26440): Biofilm dispersion protein BdlA [K03406]
- cheW (Enr17x_26430): Chemotaxis protein CheW [K03408]
- cheA (Enr17x_26420): Chemotaxis protein CheA [K03407; EC 2.7.13.3]
- Enr17x_26450: hypothetical protein [K03413]
- Enr17x_36880: hypothetical protein [K03413]
- rpfC_3 (Enr17x_48790): Sensory/regulatory protein RpfC [K03413]
- Enr17x_48900: hypothetical protein [K03413]
- Enr17x_05510: hypothetical protein [K03413]
- cheB_1 (Enr17x_26460): Chemotaxis response regulator protein-glutamate methylesterase [K03412; EC 3.1.1.61, 3.5.1.44]
- cheB_2 (Enr17x_59350): Chemotaxis response regulator protein-glutamate methylesterase [K03412; EC 3.1.1.61, 3.5.1.44]
- phoP_3 (Enr17x_61350): Alkaline phosphatase synthesis transcriptional regulatory protein PhoP [K02658, K07658]
- siaT (Enr17x_46810): Sialic acid TRAP transporter permease protein SiaT [K11690]
- tdiR_1 (Enr17x_36870): Transcriptional regulatory protein TdiR [K13041]
- fixL_4 (Enr17x_40560): Sensor protein FixL [K14986; EC 2.7.13.3]
- ntcA (Enr17x_60920): Global nitrogen regulator [K10914]
- petB (Enr17x_25240): Cytochrome b6 [K00412]
- qcrB (Enr17x_16770): Menaquinol-cytochrome c reductase cytochrome b subunit [K00412]
- Enr17x_30750: hypothetical protein [K15862; EC 7.1.1.9]
- ccoP2 (Enr17x_30730): Cbb3-type cytochrome c oxidase subunit CcoP2 [K00406]
- cydA (Enr17x_50190): Cytochrome bd ubiquinol oxidase subunit 1 [K00425; EC 7.1.1.7]
- cydB (Enr17x_50180): Cytochrome bd-I ubiquinol oxidase subunit 2 [K00426; EC 7.1.1.7]
- Enr17x_22760: Anti-sigma-28 factor, FlgM [K02398]
